Organism: Dimargaris cristalligena. Proteins placed by automatic annotation (unreviewed entries).

Sub-pathway: L-ornithine and urea from L-arginine
Step 1 of 1: arginase (EC 3.5.3.1). Genes: BJ085DRAFT_40983 (A0A4Q0A3K1)
  L-arginine + H2O = urea + L-ornithine [RHEA:20569]

Pathway: urea cycle (nitrogen metabolism) in Dimargaris cristalligena.
